thiamine salvage IV (yeast) in Corynebacterium pseudopelargi
Subsystem of Corynebacterium-Pseudopelargi (paromita98/RECONSTRUCTION-OF-GENOME-SCALE-METABOLIC-MODEL), a genome-scale metabolic model of Corynebacterium pseudopelargi. It holds 4 reactions.

- ATP + Toxopyrimidine → H+ + ADP + 4-Amino-5-phosphomethyl-2-methylpyrimidine in the cytosol. ATP:4-amino-5-hydroxymethyl-2-methylpyrimidine 5-phosphotransferase (EC 2.7.1.49), no gene assigned. KEGG R03471; MetaNetX MNXR100664.
- H+ + ATP + 4-Amino-5-phosphomethyl-2-methylpyrimidine ⇌ ADP + 4-Amino-2-methyl-5-diphosphomethylpyrimidine in the cytosol. ATP:4-amino-2-methyl-5-phosphomethylpyrimidine phosphotransferase (EC 2.7.4.7), no gene assigned. KEGG R04509; MetaNetX MNXR103045.
- 4-Methyl-5--2-phosphoethyl-thiazole + 4-Amino-2-methyl-5-diphosphomethylpyrimidine → PPi + Thiamine phosphate in the cytosol. 2-methyl-4-amino-5-hydroxymethylpyrimidine-diphosphate:4-methyl-5-(2-phosphoethyl)-thiazole 2-methyl-4-aminopyridine-5-methenyltransferase (EC 2.5.1.3), no gene assigned. KEGG R03223; MetaNetX MNXR104908.
- H+ + 4-Amino-2-methyl-5-diphosphomethylpyrimidine + 2-(2-Carboxy-4-methylthiazol-5-yl)ethyl phosphate → PPi + CO2 + Thiamine phosphate in the cytosol. thiamine-phosphate diphosphorylase (EC 2.5.1.3), no gene assigned.